A KEGG organism pathway
Organism: Mycteria americana (wood stork) (Eukaryotes > Animals > Birds > other Neoaves)
Genes are placed on KEGG's reference pathway by orthology. The organism may not use every step.
Only part of this genome's gene assignments is listed here.

Interactions and regulation (reference wiring, genes placed by orthology)
* L-Leucine inhibits SESN2.
* SESN2 inhibits MIOS group (MIOS, WDR24, WDR59, SEC13).
* MIOS group inhibits DEPDC5/NPRL2/NPRL3.
* DEPDC5/NPRL2/NPRL3 inhibits 142415049 [RRAGA_B].
* 142415049 [RRAGA_B] binds RRAGD/RRAGC.
* L-Arginine inhibits CASTOR1.
* CASTOR1 inhibits MIOS group.
* CASTOR1 binds CASTOR2.
* SLC7A5 binds SLC3A2.
* AMP activates PRKAA2/PRKAA1.
* PRKAA2/PRKAA1 activates the complex of TSC1/TSC2 + TBC1D7 by phosphorylation.
* PRKAA2/PRKAA1 inhibits MTOR by phosphorylation.
* The complex of TSC1/TSC2 + TBC1D7 inhibits RHEB.
* RHEB activates MTOR.
* MTOR binds MLST8, TELO2, RPTOR and TTI1.
* MTOR activates CLIP1, GRB10, LPIN2/LPIN1/LPIN3 and RPS6KB2/RPS6KB1 by phosphorylation.
* MTOR inhibits ULK1/ULK2 and EIF4EBP1 by phosphorylation.
* TELO2 binds TTI1.
* RPS6KB2/RPS6KB1 activates EIF4B and RPS6 by phosphorylation.
* The complex of STK11 + STRADA/STRADB + CAB39L/CAB39 activates PRKAA2/PRKAA1 by phosphorylation.
* SLC38A9 activates LAMTOR1 group (LAMTOR1, LAMTOR2, LAMTOR3, LAMTOR4).
* LAMTOR1 group activates the complex of 142415049 [RRAGA_B] + RRAGD/RRAGC.
* The complex of 142415049 [RRAGA_B] + RRAGD/RRAGC activates MTOR.
* ATP6V1A group (ATP6V1A, ATP6V1B1, ATP6V1B2, ATP6V1C1, ATP6V1C2, ATP6V1D, ATP6V1E1, ATP6V1F, ATP6V1G3, ATP6V1G1, ATP6V1H, 142420686 [ATPeV1A]) activates LAMTOR1 group.
* FNIP1/FNIP2 binds FLCN.
* The complex of FLCN + FNIP1/FNIP2 activates the complex of 142415049 [RRAGA_B] + RRAGD/RRAGC.
* SKP2 inhibits 142415049 [RRAGA_B] by ubiquitination.
* RNF152 inhibits 142415049 [RRAGA_B] by ubiquitination.
* WNT1 group (WNT1, WNT2, WNT2B, WNT4, WNT5B, WNT5A, WNT6, WNT7B, WNT7A, WNT10A, WNT11, WNT16, 142405383 [WNT4], 142415213 [WNT11]) activates the complex of FZD1 group (FZD1, FZD7, FZD2, FZD3, FZD4, FZD8, FZD5, FZD6, FZD10, FZD9) + LRP5/LRP6.
* The complex of FZD1 group + LRP5/LRP6 activates DVL3/DVL1.
* DVL3/DVL1 inhibits GSK3B.
* GSK3B activates the complex of TSC1/TSC2 + TBC1D7 by phosphorylation.
* 142403383 [TNF] activates TNFRSF1A.
* TNFRSF1A activates IKBKB.
* IKBKB inhibits the complex of TSC1/TSC2 + TBC1D7 by phosphorylation.
* FZD1 group binds LRP5/LRP6.
* DDIT4 activates the complex of TSC1/TSC2 + TBC1D7.
* DEPTOR/142417040 [DEPTOR] inhibits MTOR.
* MTOR binds RICTOR.
* MTOR activates RHOA, PRKCA/PRKCB and SGK1 by phosphorylation.
* RICTOR binds MAPKAP1 and PRR5L/PRR5.
* IGF1/INS activates IGF1R/INSR.
* IGF1R/INSR activates GRB2 and IRS1.
* GRB2 activates SOS1/SOS2.
* SOS1/SOS2 activates HRAS/KRAS/NRAS.
* HRAS/KRAS/NRAS activates BRAF/RAF1.
* BRAF/RAF1 activates MAP2K1/MAP2K2 by phosphorylation.
* MAP2K1/MAP2K2 activates MAPK1 by phosphorylation.
* MAPK1 activates RPS6KA2 group (RPS6KA2, RPS6KA6, RPS6KA3, RPS6KA1) by phosphorylation.
* MAPK1 inhibits the complex of TSC1/TSC2 + TBC1D7 by phosphorylation.
* RPS6KA2 group inhibits the complex of TSC1/TSC2 + TBC1D7 by phosphorylation.
* IRS1 activates PIK3CA group (PIK3CA, PIK3CB, PIK3CD, PIK3R3, PIK3R2, PIK3R1) by phosphorylation.
* PIK3CA group activates Phosphatidylinositol-3,4,5-trisphosphate.
* PIK3CA group activates MTOR by phosphorylation.
* Phosphatidylinositol-3,4,5-trisphosphate activates PDPK1.
* PDPK1 activates AKT2/AKT3/AKT1 by phosphorylation.
* AKT2/AKT3/AKT1 activates CHUK.
* AKT2/AKT3/AKT1 inhibits the complex of TSC1/TSC2 + TBC1D7 by phosphorylation.
* CHUK activates MTOR by phosphorylation.
* GRB10 inhibits IGF1R/INSR.
* RPS6KB2/RPS6KB1 inhibits IRS1 by phosphorylation.

Genes
* WNT2 (142404590): wingless-type MMTV integration site family, member 2 [K00182]
* WNT2B (142419098): wingless-type MMTV integration site family, member 2 [K00182]
* 142405383: wingless-type MMTV integration site family, member 4 [K00408]
* WNT4 (142418580): wingless-type MMTV integration site family, member 4 [K00408]
* WNT5B (142411101): wingless-type MMTV integration site family, member 5 [K00444]
* WNT5A (142415566): wingless-type MMTV integration site family, member 5 [K00444]
* WNT6 (142414561): wingless-type MMTV integration site family, member 6 [K00445]
* WNT7B (142412406): wingless-type MMTV integration site family, member 7 [K00572]
* WNT7A (142415419): wingless-type MMTV integration site family, member 7 [K00572]
* PIK3CA (142412165): phosphatidylinositol-4,5-bisphosphate 3-kinase catalytic subunit alpha/beta/delta [K00922; EC 2.7.1.153]
* PIK3CB (142412349): phosphatidylinositol-4,5-bisphosphate 3-kinase catalytic subunit alpha/beta/delta [K00922; EC 2.7.1.153]
* PIK3CD (142418644): phosphatidylinositol-4,5-bisphosphate 3-kinase catalytic subunit alpha/beta/delta [K00922; EC 2.7.1.153]
* WNT10A (142414422): wingless-type MMTV integration site family, member 10 [K01357]
* WNT11 (142405051): wingless-type MMTV integration site family, member 11 [K01384]
* 142415213: wingless-type MMTV integration site family, member 11 [K01384]
* WNT16 (142404584): wingless-type MMTV integration site family, member 16 [K01558]
* ATP6V1H (142406137): V-type H+-transporting ATPase subunit H [K02144]
* ATP6V1A (142414501): V-type H+-transporting ATPase subunit A [K02145; EC 7.1.2.2]
* 142420686: V-type H+-transporting ATPase subunit A [K02145; EC 7.1.2.2]
* ATP6V1B1 (142408812): V-type H+-transporting ATPase subunit B [K02147]
* ATP6V1B2 (142420022): V-type H+-transporting ATPase subunit B [K02147]
* ATP6V1C1 (142406326): V-type H+-transporting ATPase subunit C [K02148]
* ATP6V1C2 (142407633): V-type H+-transporting ATPase subunit C [K02148]
* ATP6V1D (142410434): V-type H+-transporting ATPase subunit D [K02149]
* ATP6V1E1 (142411353): V-type H+-transporting ATPase subunit E [K02150]
* ATP6V1F (142413491): V-type H+-transporting ATPase subunit F [K02151]
* ATP6V1G3 (142413183): V-type H+-transporting ATPase subunit G [K02152]
* ATP6V1G1 (142418122): V-type H+-transporting ATPase subunit G [K02152]
* FZD2 (142419806): frizzled 2 [K02235]
* FZD3 (142407927): frizzled 3 [K02329]
* DVL3 (142412212): segment polarity protein dishevelled [K02353]
* DVL1 (142418493): segment polarity protein dishevelled [K02353]
* FZD4 (142404392): frizzled 4 [K02354]
* FZD8 (142405306): frizzled 5/8 [K02375]
* FZD5 (142414659): frizzled 5/8 [K02375]
* FZD6 (142406328): frizzled 6 [K02376]
* FZD1 (142405408): frizzled 1/7 [K02432]
* FZD7 (142414410): frizzled 1/7 [K02432]
* PIK3R3 (142412837): phosphoinositide-3-kinase regulatory subunit alpha/beta/delta [K02649]
* PIK3R2 (142420518): phosphoinositide-3-kinase regulatory subunit alpha/beta/delta [K02649]
* PIK3R1 (142421600): phosphoinositide-3-kinase regulatory subunit alpha/beta/delta [K02649]
* PRKCA (142417669): classical protein kinase C alpha type [K02677; EC 2.7.11.13]
* HRAS (142410242): GTPase HRas [K02833]
* FZD10 (142416439): frizzled 9/10 [K02842]
* FZD9 (142417396): frizzled 9/10 [K02842]
* RPS6 (142402598): small subunit ribosomal protein S6e [K02991]
* LRP5 (142410258): low density lipoprotein receptor-related protein 5/6 [K03068]
* LRP6 (142412503): low density lipoprotein receptor-related protein 5/6 [K03068]
* GSK3B (142414755): glycogen synthase kinase 3 beta [K03083; EC 2.7.11.26]
* SOS1 (142407342): son of sevenless [K03099]
* SOS2 (142410811): son of sevenless [K03099]
* 142403383: tumor necrosis factor superfamily, member 2 [K03156]
* TNFRSF1A (142414587): tumor necrosis factor receptor superfamily member 1A [K03158]
* WNT1 (142421110): wingless-type MMTV integration site family, member 1 [K03209]
* EIF4B (142420992): translation initiation factor 4B [K03258]
* SKP2 (142402752): F-box and leucine-rich repeat protein 1 (S-phase kinase-associated protein 2) [K03875]
* GRB2 (142417806): growth factor receptor-bound protein 2 [K04364]
* BRAF (142410570): B-Raf proto-oncogene serine/threonine-protein kinase [K04365; EC 2.7.11.1]
* RAF1 (142415379): RAF proto-oncogene serine/threonine-protein kinase [K04366; EC 2.7.11.1]
* MAP2K1 (142411840): mitogen-activated protein kinase kinase 1 [K04368; EC 2.7.12.2]
* MAP2K2 (142420320): mitogen-activated protein kinase kinase 2 [K04369; EC 2.7.12.2]
* LAMTOR3 (142409296): ragulator complex protein LAMTOR3 [K04370]
* MAPK1 (142416599): mitogen-activated protein kinase 1/3 [K04371; EC 2.7.11.24]
* RPS6KA2 (142408511): ribosomal protein S6 kinase alpha-1/2/3/6 [K04373; EC 2.7.11.1]
* RPS6KA6 (142415006): ribosomal protein S6 kinase alpha-1/2/3/6 [K04373; EC 2.7.11.1]
* RPS6KA3 (142418913): ribosomal protein S6 kinase alpha-1/2/3/6 [K04373; EC 2.7.11.1]
* RPS6KA1 (142419373): ribosomal protein S6 kinase alpha-1/2/3/6 [K04373; EC 2.7.11.1]
* AKT2 (142403763): RAC serine/threonine-protein kinase [K04456; EC 2.7.11.1]
* AKT3 (142407029): RAC serine/threonine-protein kinase [K04456; EC 2.7.11.1]
* AKT1 (142410704): RAC serine/threonine-protein kinase [K04456; EC 2.7.11.1]
* CHUK (142411502): inhibitor of nuclear factor kappa-B kinase subunit alpha [K04467; EC 2.7.11.10]
* RHOA (142415776): Ras homolog gene family, member A [K04513]
* INS (142409701): insulin [K04526]
* INSR (142420500): insulin receptor [K04527; EC 2.7.10.1]
* RPS6KB2 (142410044): ribosomal protein S6 kinase beta [K04688; EC 2.7.11.1]
* RPS6KB1 (142417334): ribosomal protein S6 kinase beta [K04688; EC 2.7.11.1]
* IGF1R (142411795): insulin-like growth factor 1 receptor [K05087; EC 2.7.10.1]
* IGF1 (142410347): insulin-like growth factor 1 [K05459]
* PDPK1 (142416139): 3-phosphoinositide dependent protein kinase-1 [K06276; EC 2.7.11.1]
* SLC3A2 (142403319): solute carrier family 3, member 2 [K06519]
* PRKAA2 (142412915): 5'-AMP-activated protein kinase, catalytic alpha subunit [K07198; EC 2.7.11.31]
* PRKAA1 (142421634): 5'-AMP-activated protein kinase, catalytic alpha subunit [K07198; EC 2.7.11.31]
* MTOR (142418410): serine/threonine-protein kinase mTOR [K07203; EC 2.7.11.1]
* RPTOR (142417618): regulatory associated protein of mTOR [K07204]
* EIF4EBP1 (142420038): eukaryotic translation initiation factor 4E binding protein 1 [K07205]
* TSC1 (142418275): tuberous sclerosis 1 [K07206]
* TSC2 (142415988): tuberous sclerosis 2 [K07207]
* RHEB (142405266): Ras homolog enriched in brain [K07208]
* IKBKB (142420058): inhibitor of nuclear factor kappa-B kinase subunit beta [K07209; EC 2.7.11.10]
* STK11 (142420477): serine/threonine-protein kinase 11 [K07298; EC 2.7.11.1]
* KRAS (142412041): GTPase KRas [K07827]
* NRAS (142419101): GTPase NRas [K07828]
* MLST8 (142416037): target of rapamycin complex subunit LST8 [K08266]
* RICTOR (142402853): rapamycin-insensitive companion of mTOR [K08267]
* ULK2 (142417519): serine/threonine-protein kinase ULK2 [K08269; EC 2.7.11.1]
* DDIT4 (142411463): DNA-damage-inducible transcript 4 [K08270]
* STRADA (142419708): STE20-related kinase adapter protein alpha [K08271]
* CAB39L (142403488): calcium binding protein 39 [K08272]
* CAB39 (142412355): calcium binding protein 39 [K08272]
* FLCN (142416235): folliculin [K09594]
* CLIP1 (142416701): CAP-Gly domain-containing linker protein 1 [K10421]
* TELO2 (142416231): telomere length regulation protein [K11137]
* SGK1 (142408369): serum/glucocorticoid-regulated kinase 1 [K13302; EC 2.7.11.1]
* SLC7A5 (142414093): solute carrier family 7 (L-type amino acid transporter), member 5 [K13780]
* SEC13 (142415764): protein transport protein SEC13 [K14004]
* SLC38A9 (142422029): solute carrier family 38 (sodium-coupled neutral amino acid transporter), member 9 [K14995]
* RNF152 (142405875): E3 ubiquitin-protein ligase RNF152 [K15705; EC 2.3.2.27]
* LPIN2 (142406051): phosphatidate phosphatase LPIN [K15728; EC 3.1.3.4]
* LPIN1 (142408024): phosphatidate phosphatase LPIN [K15728; EC 3.1.3.4]
* LPIN3 (142416850): phosphatidate phosphatase LPIN [K15728; EC 3.1.3.4]
* IRS1 (142412319): insulin receptor substrate 1 [K16172]
* 142415049: Ras-related GTP-binding protein A/B [K16185]
* RRAGD (142408189): Ras-related GTP-binding protein C/D [K16186]
* RRAGC (142419503): Ras-related GTP-binding protein C/D [K16186]
* STRADB (142414536): STE20-related kinase adapter protein beta [K17532]
* PRKCB (142415993): classical protein kinase C beta type [K19662; EC 2.7.11.13]
* GRB10 (142405920): growth factor receptor-bound protein 10 [K20064]
* SESN2 (142419531): sestrin 2 [K20394]
* TBC1D7 (142405808): TBC1 domain family member 7 [K20396]
* LAMTOR1 (142404484): ragulator complex protein LAMTOR1 [K20397]
* LAMTOR2 (142420933): ragulator complex protein LAMTOR2 [K20398]
* LAMTOR4 (142403166): ragulator complex protein LAMTOR4 [K20399]
* FNIP1 (142413718): folliculin-interacting protein 1 [K20400]
* FNIP2 (142409170): folliculin-interacting protein 2 [K20401]
* DEPTOR (142406373): DEP domain-containing mTOR-interacting protein [K20402]
* 142417040: DEP domain-containing mTOR-interacting protein [K20402]
* TTI1 (142417096): TELO2-interacting protein 1 [K20403]
* DEPDC5 (142416536): SEA/GATOR complex protein SEA1/DEPDC5 [K20404]
* NPRL2 (142415430): nitrogen permease regulator 2 [K20405]
* NPRL3 (142416196): nitrogen permease regulator 3 [K20406]
* MIOS (142405448): SEA/GATOR complex protein SEA4/MIOS [K20407]
* WDR24 (142415996): SEA/GATOR complex protein SEA2/WDR24 [K20408]
* WDR59 (142413856): SEA/GATOR complex protein SEA3/WDR59 [K20409]
* MAPKAP1 (142418320): target of rapamycin complex 2 subunit MAPKAP1/AVO1 [K20410]
* PRR5L (142410273): proline-rich protein 5 [K20411]
* PRR5 (142412314): proline-rich protein 5 [K20411]
* ULK1 (142416319): serine/threonine-protein kinase ULK1 [K21357; EC 2.7.11.1]
* CASTOR1 (142416606): cytosolic arginine sensor for mTORC1 subunit 1 [K23080]
* CASTOR2 (142417575): cytosolic arginine sensor for mTORC1 subunit 2 [K23081]

Name of this pathway: mTOR signaling pathway - Mycteria americana (wood stork)
KEGG pathway mame04150
Class: Environmental Information Processing > Signal transduction
